Mitophagy - yeast - Penicillium rubens
KEGG pathway pcs04139
Organism: Penicillium rubens (Eukaryotes > Fungi > Ascomycetes > Eurotiomycetes)
Derived from the reference map by orthology, which does not show that the pathway is active here.
Class: Cellular Processes > Transport and catabolism

Mitophagy, which refers to the selective elimination of impaired or excessive mitochondria, is considered to be the main mechanism for mitochondria quality and quantity control. In yeast, oxidative stress or inhibition of TOR induces expression of Agt32, the indispensable mitochondrial outer membrane receptor. Direct phosphorylation of Atg32 by CK2 triggers mitophagy, and two mitogen-activated protein kinase (MAPK) signal transduction pathways are also important in this process. Atg11 is an adaptor protein for selective autophagy, and recruits the cargo to the phagophore assembly site (PAS), where the autophagosome is generated. Then Atg32-Atg8 interaction enhances the formation of the autophagosome surrounding the mitochondria, which finally fuses with vacuoles for degradation. Atg32-Atg11 interaction may also be regulated by Yme1-mediated processing of Atg32, as well as by mitochondrial fission machinery. Some factors have been suggested to positively or negatively regulate the mitophagy via different mechanisms, including Atg1, Atg33, Mss4, Fmc1, Mdm38, Mip1, and Ubp3-Bre5 deubiquitination complex.

[Interactions and regulation (reference wiring, genes placed by orthology)]
  Sirolimus (JAN/USAN/INN) is linked to N7525_004317 [MTOR] (relation type not given).
  N7525_004317 [MTOR] activates the complex of N7525_005085 [SNRPD3] + N7525_002158 [SIN3A].
  N7525_007180 [PRKCA] activates N7525_003244 [BCK1] by phosphorylation.
  N7525_003244 [BCK1] activates N7525_000281 [MKK1_2] by phosphorylation.
  N7525_000281 [MKK1_2] activates N7525_005828 [MAPK7] by phosphorylation.
  N7525_010349 [PBS2] activates N7525_002737 [P38] group (N7525_002737 [P38], N7525_003001 [P38], N7525_003393 [P38], N7525_007426 [P38], N7525_007429 [P38], N7525_007436 [P38]) by phosphorylation.
  N7525_002737 [P38] group indirectly activates N7525_009345 [CSNK2A]/N7525_004710 [CSNK2B].
  N7525_010391 [MDM12] activates N7525_011519 [DNM1L].

[Genes]
  N7525_009217: uncharacterized protein [K00889; EC 2.7.1.68]
  N7525_006907: uncharacterized protein [K02332; EC 2.7.7.7]
  N7525_007180: uncharacterized protein [K02677; EC 2.7.11.13]
  N7525_009345: uncharacterized protein [K03097; EC 2.7.11.1]
  N7525_004710: uncharacterized protein [K03115]
  N7525_002737: uncharacterized protein [K04441; EC 2.7.11.24]
  N7525_003001: uncharacterized protein [K04441; EC 2.7.11.24]
  N7525_003393: uncharacterized protein [K04441; EC 2.7.11.24]
  N7525_007426: uncharacterized protein [K04441; EC 2.7.11.24]
  N7525_007429: Mitogen-activated protein kinase hog1 [K04441; EC 2.7.11.24]
  N7525_007436: mitogen-activated protein kinase HOG1 [K04441; EC 2.7.11.24]
  N7525_005828: uncharacterized protein [K04464; EC 2.7.11.24]
  N7525_004317: uncharacterized protein [K07203; EC 2.7.11.1]
  N7525_000646: uncharacterized protein [K08269; EC 2.7.11.1]
  N7525_000281: uncharacterized protein [K08294; EC 2.7.12.2]
  N7525_002005: Autophagy-related protein 8 [K08341]
  N7525_005623: uncharacterized protein [K08955; EC 3.4.24.-]
  N7525_005085: Small nuclear ribonucleoprotein SmD3 [K11088]
  N7525_010349: uncharacterized protein [K11227; EC 2.7.12.2]
  N7525_003244: uncharacterized protein [K11229; EC 2.7.11.25]
  N7525_002158: uncharacterized protein [K11644]
  N7525_005171: uncharacterized protein [K11841; EC 3.4.19.12]
  N7525_011519: uncharacterized protein [K17065; EC 3.6.5.5]
  N7525_010391: uncharacterized protein [K17765]
  N7525_009104: uncharacterized protein [K17800]
  N7525_010326: Protein phosphatase 2C [K19708; EC 3.1.3.16, 3.1.3.43]
